Organism: Tripterygium wilfordii
Source: MapMan bin assignment (PLAZA 5.0)

Genes assigned to this bin (1):
- TWI56G1425

MapMan bin: Protein modification > cysteine disulfide formation > chloroplast > protein disulfide isomerase (LQY1)
Identifier: 18.12.2.2
Parent bin: Protein modification > cysteine disulfide formation > chloroplast
